Organism: Homo sapiens
Evidence: text mining, prediction, high-throughput screens or automatic expansion of pathway diagrams; not curated as such by hand

Text-mined or predicted regulation:
Transcription factors without a cited paper, each regulates transcription of [this gene product]: CTCF, FOS, FOXA1, GATA3 [PAZAR, DoRothEA confidence D]

Target: KRT12
Identifier: Q99456
Protein name: Keratin, type I cytoskeletal 12